Clusters of the STRING functional association network
Organism: Cricetulus griseus

Mixed, incl. Fibrillin 1, unique N-terminal domain, and Small leucine-rich proteoglycan, class I, decorin/asporin/byglycan: H671_1g2239, Kera, Lum, Dcn, Prelp, Fmod, I79_013556, Bgn, I79_017864, Mfap2, Lrr1
Small leucine-rich proteoglycan, class I, decorin/asporin/byglycan, and Fibrillin 1, unique N-terminal domain: Lum, Dcn, Fmod, I79_013556, Bgn
Perineuronal net, and Link domain: Tnr, Ncan, Bcan, Vcan, Adamts5, Acan
PLAC, and Peptidase M12B, ADAM-TS8: I79_001108, I79_004364, I79_004365, I79_006038, I79_006040
Mixed, incl. FAS1 domain, and Regulation of vascular associated smooth muscle cell dedifferentiation: Tcf23, Olfm2, Klhl18, Ddr2, Adamts1, Tcf21, Postn
O-glycosylation of TSR domain-containing proteins: H671_3g8717, I79_000337, Adamts9, Adamts7, Adamts15, Adamts8, B3glct, Adamtsl4, Thsd4, I79_004888, I79_005088, Adamts12, Lrrc55, Spon1, I79_013782, Adamts6, Adamts10
PLAC, and Peptidase M12B, ADAM-TS8: Adamts7, Adamts15, Adamts8, B3glct, Adamtsl4, I79_005088, Adamts12, Spon1, Adamts6, Adamts10
Peptidase M12B, ADAM-TS8, and Regulation of cellular response to hepatocyte growth factor stimulus: Adamts7, Adamts15, Adamts8, I79_005088, Adamts12
Mixed, incl. Globin, and Ammonium Transporter Family: Osgin1, I79_003779, I79_004472, Icam4, I79_006409, I79_007867, Klf1, Foxs1, Slc4a1, Lancl3, CgPICR_001130, I79_019006, Rhag, I79_020457, Hbz, CgPICR_008769, I79_021424, I79_021425, Hbe1, CgPICR_008768, I79_023723, Ahsp
Globin, and Ammonium Transporter Family: I79_003779, I79_004472, I79_006409, I79_007867, Slc4a1, I79_019006, Rhag, I79_020457, Hbz, CgPICR_008769, I79_021424, I79_021425, Hbe1, CgPICR_008768, Ahsp
Haptoglobin-hemoglobin complex: I79_020457, Hbz, I79_021424, I79_021425, Hbe1
Ammonium Transporter Family, and Hemoglobin binding: I79_003779, Slc4a1, I79_019006, Rhag, Ahsp
Mixed, incl. OKL38 family, and Lanthionine synthetase C-like protein: Osgin1, Icam4, Klf1, Foxs1, Lancl3, CgPICR_001130
Mixed, incl. Notch signaling pathway, and UDP-xylosyltransferase activity: Adam10, Gxylt2, Jag1, I79_001115, Pianp, Stc1, Lfng, Galnt14, Fut11, Rfng, Aph1a, I79_004721, I79_005385, I79_005386, Maml2, Ncstn, Pofut2, Maml3, I79_007546, S100a16, I79_008238, I79_009291, Poglut3, Mab21l1, I79_010785, Mab21l2, Rbpjl, I79_011804, App, I79_011982, Heyl, Psen1, Dll1, Notch2, I79_012792, Tnfrsf21, Psen2, I79_015033, I79_015725, Gpsm3, I79_018062, NOTCH1, I79_020064, Hey2, Rbpj, Dll4, Poglut2, I79_022037, Adam12, I79_023242, Gxylt1, I79_023344, I79_023954, Mfng, Apbb2, Apbb1, POFUT1
Mixed, incl. Notch signaling pathway, and UDP-xylosyltransferase activity: Gxylt2, Jag1, Stc1, Lfng, Fut11, Rfng, I79_004721, Maml2, Pofut2, Maml3, I79_007546, S100a16, Poglut3, Mab21l1, I79_010785, Mab21l2, Rbpjl, I79_011804, Heyl, Dll1, Notch2, I79_015033, I79_015725, Gpsm3, NOTCH1, Hey2, Rbpj, Dll4, Poglut2, I79_022037, Gxylt1, I79_023344, Mfng, POFUT1
Notch signaling pathway, and UDP-xylosyltransferase activity: Gxylt2, Jag1, Lfng, Fut11, Rfng, I79_004721, Maml2, Pofut2, Maml3, Poglut3, I79_010785, Rbpjl, I79_011804, Heyl, Dll1, Notch2, I79_015033, Gpsm3, NOTCH1, Hey2, Rbpj, Dll4, Poglut2, I79_022037, Gxylt1, Mfng, POFUT1
Notch signaling pathway, and Notch: Jag1, Lfng, Rfng, I79_004721, Maml2, Maml3, Rbpjl, I79_011804, Heyl, Dll1, Notch2, I79_015033, Gpsm3, NOTCH1, Hey2, Rbpj, Dll4, Mfng
Notch, and Delta/Serrate/lag-2 (DSL) protein: Jag1, I79_004721, Maml2, Maml3, Rbpjl, I79_011804, Dll1, Notch2, Gpsm3, NOTCH1, Rbpj, Dll4
Delta/Serrate/lag-2 (DSL) protein, and Notch, C-terminal: Jag1, Dll1, Notch2, NOTCH1, Dll4
UDP-xylosyltransferase activity: Gxylt2, Poglut3, Poglut2, I79_022037, Gxylt1
Mastermind-like 1-3, and Stanniocalcin: Stc1, I79_007546, S100a16, Mab21l1, I79_023344
Mixed, incl. Amyloid-beta formation, and E2 domain superfamily: Adam10, I79_001115, Pianp, Galnt14, Aph1a, I79_005385, I79_005386, Ncstn, I79_008238, I79_009291, App, I79_011982, Psen1, I79_012792, Tnfrsf21, Psen2, I79_018062, I79_020064, Adam12, I79_023242, I79_023954, Apbb2, Apbb1
Amyloid-beta formation, and E2 domain superfamily: Adam10, I79_001115, Aph1a, I79_005385, I79_005386, Ncstn, App, Psen1, I79_012792, Tnfrsf21, Psen2, I79_018062, I79_020064, Adam12, Apbb2, Apbb1
Gamma-secretase complex: Aph1a, I79_005386, Ncstn, Psen1, Psen2
Amyloid beta precursor protein binding family B member 1/2/3, and E2 domain superfamily: I79_001115, App, Tnfrsf21, I79_018062, Apbb2, Apbb1
DnaJ C terminal domain, and Domain of unknown function (DUF1977): Dnajb1, Dnajb12, Dnajb2, Dnaja2, Dnaja1
Mixed, incl. Lipocalin, and Membrane attack complex: I79_000136, I79_000138, Rtp2, I79_000981, I79_001525, I79_003567, Tuft1, I79_006130, I79_006132, Ebpl, I79_009552, I79_009553, C9, I79_010061, Card6, I79_010459, Dlx3, Wdr13, I79_015124, Fam83h, Gpr68, Cst11, Gzf1, I79_018291, Enam, Klk4, Znf511, I79_021623, Arhgap6, I79_022033, I79_022451, Sparcl1, C8g, I79_023328, I79_023921, I79_023923, I79_024657, I79_024682, Lcn6, Mepe, I79_025073, I79_025530
Mixed, incl. Membrane attack complex, and Lipocalin: Rtp2, I79_000981, I79_001525, I79_006130, I79_006132, I79_009552, I79_009553, C9, I79_010061, Card6, I79_010459, I79_015124, Cst11, Gzf1, Znf511, I79_021623, I79_022033, I79_022451, C8g, I79_023328, I79_023921, I79_023923, I79_024682, Lcn6, I79_025073
Cystatin domain, and Lipocalin: I79_006130, I79_006132, I79_009552, I79_009553, Cst11, Gzf1, I79_021623, I79_023923, I79_024682, Lcn6
Lipocalin: I79_009553, I79_021623, I79_023923, I79_024682, Lcn6
Membrane attack complex, and Lipocalin, OBP-like: Rtp2, I79_000981, C9, I79_010061, Card6, I79_015124, I79_022033, C8g, I79_023328, I79_023921, I79_025073
Membrane attack complex: I79_000981, C9, I79_010061, Card6, I79_023328
Mixed, incl. Structural constituent of tooth enamel, and Extracellular matrix disassembly: I79_000136, I79_000138, I79_003567, Tuft1, Ebpl, Dlx3, Wdr13, Fam83h, Gpr68, I79_018291, Enam, Klk4, Arhgap6, Sparcl1, I79_024657, Mepe, I79_025530
Mixed, incl. Structural constituent of tooth enamel, and Hair follicle cell proliferation: Tuft1, Dlx3, Fam83h, Gpr68, I79_018291, Enam, Klk4, Arhgap6, Sparcl1, I79_024657, Mepe, I79_025530
Mixed, incl. Structural constituent of tooth enamel, and Regulation of enamel mineralization: Tuft1, I79_018291, Enam, Klk4, I79_024657, Mepe, I79_025530
Mixed, incl. RAVE complex, and Emopamil-binding protein: I79_000136, I79_000138, I79_003567, Ebpl, Wdr13
Mixed, incl. Peptidase C1A, and Aspartic-type peptidase activity: Ctsb, Lman2, Ctsk, I79_004580, Zbtb42, I79_006128, CXHXorf56, Ocstamp, I79_007333, I79_008011, I79_008411, I79_008414, Khnyn, I79_008982, Grn, Serinc3, Tmem170b, Klhdc9, I79_014943, Pgc, Lgmn, Serpina9, Cst6, Ctsf, Ifitm10, Ctsd, Chymosin, Ctsc, Ifitm5, I79_021793, I79_022011, I79_022109, Testin-2, I79_022264, CgPICR_010286, I79_023038, I79_023039, I79_023309, I79_023310, CgPICR_010284, I79_023535, I79_023577, I79_023578, I79_025208, Dpp7, I79_025440, ctsz
Mixed, incl. Peptidase C1A, and Peptidase family A1 domain: Ctsb, Lman2, Ctsk, I79_004580, I79_006128, CXHXorf56, Ocstamp, I79_007333, I79_008011, I79_008411, I79_008414, I79_008982, Grn, Klhdc9, I79_014943, Pgc, Lgmn, Serpina9, Cst6, Ctsf, Ctsd, Chymosin, Ctsc, I79_021793, I79_022011, I79_022109, Testin-2, I79_022264, CgPICR_010286, I79_023038, I79_023039, I79_023309, I79_023310, CgPICR_010284, I79_023535, I79_023577, I79_023578, I79_025208, Dpp7, I79_025440, ctsz
Mixed, incl. Cathepsin propeptide inhibitor domain (I29), and Peptidase family A1 domain: Ctsb, I79_004580, I79_006128, CXHXorf56, I79_007333, I79_008411, I79_008414, I79_008982, Grn, Klhdc9, Pgc, Lgmn, Cst6, Ctsf, Ctsd, Chymosin, Ctsc, I79_021793, I79_022109, Testin-2, I79_022264, CgPICR_010286, I79_023038, I79_023039, I79_023309, I79_023310, CgPICR_010284, I79_023535, I79_023577, I79_023578, I79_025208, I79_025440, ctsz
Peptidase C1A, and Peptidase family A1 domain: Ctsb, I79_004580, I79_006128, I79_008411, I79_008414, Pgc, Lgmn, Cst6, Ctsf, Ctsd, Chymosin, Ctsc, I79_021793, I79_022109, Testin-2, I79_022264, I79_023309, I79_023310, CgPICR_010284, I79_023535, I79_023577, I79_023578, I79_025208, I79_025440, ctsz
